Pathway: Phenylalanine metabolism - Micrococcus lylae
KEGG pathway mly00360
Organism: Micrococcus lylae (Prokaryotes > Bacteria > Actinomycetota > Micrococcus)
The steps and any description are KEGG's general ones. This genome's genes are matched to them by orthology.
Only part of this genome's gene assignments is listed here.
Class: Metabolism > Amino acid metabolism

[Phenylacetate degradation, phenylaxetate => acetyl-CoA/succinyl-CoA (module M00878, partly present)]
Step 1: Phenylacetic acid => Phenylacetyl-CoA. ATP + Phenylacetic acid + CoA <=> AMP + Diphosphate + Phenylacetyl-CoA (R02539, EC 6.2.1.30). Catalysed by phenylacetate-CoA ligase: CJ228_007875.
Step 2: Phenylacetyl-CoA => 2-(1,2-Epoxy-1,2-dihydrophenyl)acetyl-CoA. Phenylacetyl-CoA + Oxygen + NADPH + H+ <=> 2-(1,2-Epoxy-1,2-dihydrophenyl)acetyl-CoA + H2O + NADP+ (R09838, EC 1.14.13.149). Catalysed by ring-1,2-phenylacetyl-CoA epoxidase subunit PaaA: paaA (CJ228_007685); ring-1,2-phenylacetyl-CoA epoxidase subunit PaaB: paaB (CJ228_007690); ring-1,2-phenylacetyl-CoA epoxidase subunit PaaC: paaC (CJ228_007695); ring-1,2-phenylacetyl-CoA epoxidase subunit PaaD: paaJ (CJ228_007700); ring-1,2-phenylacetyl-CoA epoxidase subunit PaaE: paaK (CJ228_007705).
Step 3: 2-(1,2-Epoxy-1,2-dihydrophenyl)acetyl-CoA => 2-Oxepin-2(3H)-ylideneacetyl-CoA. Reaction R09837.
Step 4: 2-Oxepin-2(3H)-ylideneacetyl-CoA => 3-Oxo-5,6-dehydrosuberyl-CoA semialdehyde. 2-Oxepin-2(3H)-ylideneacetyl-CoA + H2O <=> 3-Oxo-5,6-dehydrosuberyl-CoA semialdehyde (R09836, EC 3.3.2.12). Catalysed by oxepin-CoA hydrolase / 3-oxo-5,6-dehydrosuberyl-CoA semialdehyde dehydrogenase: paaZ (CJ228_007850).
Step 5: 3-Oxo-5,6-dehydrosuberyl-CoA semialdehyde => 3-Oxo-5,6-dehydrosuberyl-CoA. 3-Oxo-5,6-dehydrosuberyl-CoA semialdehyde + NADP+ + H2O <=> 3-Oxo-5,6-dehydrosuberyl-CoA + NADPH + H+ (R09820, EC 1.2.1.91). Catalysed by oxepin-CoA hydrolase / 3-oxo-5,6-dehydrosuberyl-CoA semialdehyde dehydrogenase: paaZ.
Step 6: 3-Oxo-5,6-dehydrosuberyl-CoA => 5-Carboxy-2-pentenoyl-CoA. Reaction R09839.
Step 7: 5-Carboxy-2-pentenoyl-CoA => (3S)-3-Hydroxyadipyl-CoA. 5-Carboxy-2-pentenoyl-CoA + H2O <=> (3S)-3-Hydroxyadipyl-CoA (R06942, EC 4.2.1.17). Catalysed by enoyl-CoA hydratase: CJ228_011680.
Step 8: (3S)-3-Hydroxyadipyl-CoA => 3-Oxoadipyl-CoA. (3S)-3-Hydroxyadipyl-CoA + NAD+ <=> 3-Oxoadipyl-CoA + NADH + H+ (R06941, EC 1.1.1.157). Catalysed by 3-hydroxybutyryl-CoA dehydrogenase: CJ228_007810.
Step 9: 3-Oxoadipyl-CoA => Succinyl-CoA. Reaction R00829.

[Further reactions]
  Phenylacetyl-CoA => Phenylacetic acid. Phenylacetyl-CoA + H2O <=> Phenylacetic acid + CoA (R09840, EC 3.1.2.-). Catalysed by acyl-CoA thioesterase: CJ228_008320.
  Phenylpyruvate <=> L-Phenylalanine. L-Phenylalanine + 2-Oxoglutarate <=> Phenylpyruvate + L-Glutamate (R00694, EC 2.6.1.1, 2.6.1.9). Catalysed by aspartate aminotransferase: CJ228_006275; histidinol-phosphate aminotransferase: CJ228_001465, CJ228_007655.
  2-Phenylacetamide => Phenylacetic acid. 2-Phenylacetamide + H2O <=> Phenylacetic acid + Ammonia (R02540, EC 3.5.1.4). Catalysed by amidase: CJ228_009820.
  L-Phenylalanine => 2-Phenylacetamide. L-Phenylalanine + Oxygen <=> 2-Phenylacetamide + CO2 (R00698, EC 1.11.1.21). Catalysed by catalase-peroxidase: katG (CJ228_009800).
  L-Phenylalanine => Phenethylamine. L-Phenylalanine <=> Phenethylamine + CO2 (R00699, EC 4.1.1.28). Catalysed by aromatic-L-amino-acid/L-tryptophan decarboxylase: CJ228_002915.
  Phenethylamine <=> Phenylacetaldehyde. Phenethylamine + Oxygen + H2O <=> Phenylacetaldehyde + Ammonia + Hydrogen peroxide (R02613, EC 1.4.3.21). Catalysed by primary-amine oxidase: CJ228_007790.
